L-isoleucine biosynthesis in Alkaliphilus pronyensis

Class: Amino-acid biosynthesis. Proteins placed by automatic annotation (unreviewed entries).

Sub-pathway: L-isoleucine from 2-oxobutanoate
Step 4 of 4: branched-chain-amino-acid transaminase (EC 2.6.1.42). Genes: F8154_12960 (A0A6I0EZ09)
  L-valine + 2-oxoglutarate = 3-methyl-2-oxobutanoate + L-glutamate [RHEA:24813]
  L-leucine + 2-oxoglutarate = 4-methyl-2-oxopentanoate + L-glutamate [RHEA:18321]
  L-isoleucine + 2-oxoglutarate = (S)-3-methyl-2-oxopentanoate + L-glutamate [RHEA:24801]
Step 4 of 4: branched-chain-amino-acid transaminase (EC 2.6.1.42). Genes: ilvE (F8154_08425, A0A6I0FFJ9)
  L-valine + 2-oxoglutarate = 3-methyl-2-oxobutanoate + L-glutamate [RHEA:24813]
  L-isoleucine + 2-oxoglutarate = (S)-3-methyl-2-oxopentanoate + L-glutamate [RHEA:24801]
  L-leucine + 2-oxoglutarate = 4-methyl-2-oxopentanoate + L-glutamate [RHEA:18321]
